# Nitrogen metabolism - Geovibrio thiophilus
KEGG pathway gtl00910
Organism: Geovibrio thiophilus (Prokaryotes > Bacteria > Deferribacterota > Geovibrio)
The steps and any description are KEGG's general ones. This genome's genes are matched to them by orthology.
Class: Metabolism > Energy metabolism

The biological process of the nitrogen cycle is a complex interplay among different microorganisms catalyzing different reactions, where nitrogen is found in various oxidation states ranging from +5 in nitrate to -3 in ammonia. The core nitrogen cycle involves four reduction pathways and two oxidation pathways. Nitrogen fixation is the process of reducing atmospheric molecular nitrogen to ammonia, a biologically useful reduced form incorporated into amino acids and other vital compounds. The ability of fixing atmospheric nitrogen by the nitrogenase enzyme complex is present in restricted prokaryotes (diazotrophs). The other reduction pathways are assimilatory nitrate reduction and dissimilatory nitrate reduction both for conversion to ammonia, and denitrification. Denitrification is a respiration in which nitrate or nitrite is reduced as a terminal electron acceptor under low oxygen or anoxic conditions, producing gaseous nitrogen compounds (N2, NO and N2O) to the atmosphere. The two oxidation pathways are nitrification and anaerobic ammonium oxidation (anammox). Nitrification is the oxidation of ammonia (NH3) with oxygen into nitrite followed by the oxidation of nitrite into nitrate. The first step is performed by ammonia-oxidizing microorganisms (e.g., Nitrosomonas and Nitrosococcus) and the second step by nitrite-oxidizing microorganisms (e.g., Nitrobacter). Anammox is a biochemical process of oxidizing ammonium (NH4+) into dinitrogen gas (N2) using nitrite as an electron acceptor. It occurs in the anammoxosome, a membrane bound compartment inside the cytoplasm, of anammox bacteria (e.g., Planctomycetes).

Dissimilatory nitrate reduction, nitrate => ammonia (module M00530, partly present):
1. Nitrate => Nitrite. Nitrite + Acceptor + H2O <=> Nitrate + Reduced acceptor (R00798, EC 1.7.99.-). Catalysed by nitrate reductase / nitrite oxidoreductase, alpha subunit: EP073_10265; nitrate reductase / nitrite oxidoreductase, beta subunit: narH (EP073_10260); nitrate reductase gamma subunit: EP073_10250; nitrate reductase (cytochrome): EP073_01075. Alternatively: Nitrate + Hydroquinone <=> Nitrite + Quinone + H2O (R09497, EC 1.7.5.1). Catalysed by nitrate reductase / nitrite oxidoreductase, alpha subunit: EP073_10265; nitrate reductase / nitrite oxidoreductase, beta subunit: narH; nitrate reductase gamma subunit: EP073_10250. Alternatively: 2 Ferrocytochrome + Nitrate <=> 2 Ferricytochrome + Nitrite + H2O (R03071, EC 1.9.6.1). Catalysed by nitrate reductase (cytochrome): EP073_01075.
2. Nitrite => Ammonia. Ammonia + 2 H2O + 6 Ferricytochrome c <=> Nitrite + 6 Ferrocytochrome c + 6 H+ (R05712, EC 1.7.2.2). Catalysed by nitrite reductase (cytochrome c-552): EP073_03580.

Further reactions:
- Nitrogen => Ammonia. 16 ATP + Nitrogen + 8 Reduced ferredoxin + 8 H+ + 16 H2O <=> 16 Orthophosphate + 16 ADP + 8 Oxidized ferredoxin + 2 Ammonia + Hydrogen (R05185, EC 1.18.6.1). Catalysed by nitrogenase molybdenum-iron protein alpha chain: nifD (EP073_09650); nitrogenase iron protein NifH: nifH (EP073_09655); nitrogenase molybdenum-iron protein beta chain: nifK (EP073_09645).
- Ammonia => L-Glutamine. ATP + L-Glutamate + Ammonia <=> ADP + Orthophosphate + L-Glutamine (R00253, EC 6.3.1.2). Catalysed by glutamine synthetase: glnA (EP073_08195).
- L-Glutamate <=> Ammonia. L-Glutamate + NAD+ + H2O <=> 2-Oxoglutarate + Ammonia + NADH + H+ (R00243, EC 1.4.1.2). Catalysed by glutamate dehydrogenase: EP073_10115.
- L-Glutamate <=> Ammonia. L-Glutamate + NADP+ + H2O <=> 2-Oxoglutarate + Ammonia + NADPH + H+ (R00248, EC 1.4.1.13, 1.4.1.4). Catalysed by glutamate dehydrogenase (NADP+): EP073_11400; glutamate synthase (NADPH) large chain: EP073_09915; glutamate synthase (NADPH) small chain: gltA (EP073_04755).
- L-Glutamine => L-Glutamate. 2 L-Glutamate + NADP+ <=> L-Glutamine + 2-Oxoglutarate + NADPH + H+ (R00114, EC 1.4.1.13). Catalysed by glutamate synthase (NADPH) large chain: EP073_09915; glutamate synthase (NADPH) small chain: gltA.
- CO2 => HCO3-. HCO3- + H+ <=> CO2 + H2O (R10092, EC 4.2.1.1). Catalysed by carbonic anhydrase: EP073_11045.
- Hydroxylamine => Ammonia. Ammonia + NAD+ + H2O <=> Hydroxylamine + NADH + H+ (R00143, EC 1.7.99.1). Catalysed by hydroxylamine reductase: EP073_06105.

Other genes on the map:
- EP073_10245: MFS transporter [K02575]

Modules complete in this genome:
- Nitrogen fixation, nitrogen => ammonia (M00175)
